Organism: Populus trichocarpa. PlantSEED functional roles with their genes and reactions; genes were assigned by protein similarity to curated Arabidopsis enzymes.

Histidinol-phosphate aminotransferase (EC 2.6.1.9)
  genes: Potri.013G113900
  2-Oxoglutarate + L-histidinol-phosphate <=> L-Glutamate + imidazole acetol-phosphate
  2-Oxoglutarate + L-Tyrosine <=> L-Glutamate + p-hydroxyphenylpyruvate
ATP phosphoribosyltransferase (EC 2.4.2.17)
  genes: Potri.004G222400, Potri.019G057200
  ATP + H+ + PRPP => PPi + Phosphoribosyl-ATP
Phosphoribosyl-ATP pyrophosphatase (EC 3.6.1.31)
  genes: Potri.001G391400
  H2O + Phosphoribosyl-ATP => PPi + 2 H+ + Phosphoribosyl-AMP
Phosphoribosyl-AMP cyclohydrolase (EC 3.5.4.19)
  genes: Potri.001G391400
  H2O + Phosphoribosyl-AMP <=> phosphoribosylformiminoaicar-phosphate
Phosphoribosylformimino-5-aminoimidazole carboxamide ribotide isomerase (EC 5.3.1.16)
  genes: Potri.004G090500, Potri.017G124800
  phosphoribosylformiminoaicar-phosphate <=> phosphoribulosylformimino-AICAR-phosphate
Imidazole glycerol phosphate synthase amidotransferase subunit (EC 2.4.2.-)
  genes: Potri.001G267400, Potri.009G061700
  L-Glutamine + phosphoribulosylformimino-AICAR-phosphate => L-Glutamate + D-erythro-imidazol-glycerol-phosphate + AICAR
Imidazole glycerol phosphate synthase cyclase subunit (EC 4.1.3.-)
  genes: Potri.001G267400, Potri.009G061700
  L-Glutamine + phosphoribulosylformimino-AICAR-phosphate => L-Glutamate + D-erythro-imidazol-glycerol-phosphate + AICAR
Imidazoleglycerol-phosphate dehydratase (EC 4.2.1.19)
  genes: Potri.008G152701, Potri.010G087600
  D-erythro-imidazol-glycerol-phosphate => H2O + imidazole acetol-phosphate
Adenylosuccinate synthetase (EC 6.3.4.4)
  genes: Potri.016G087900
  GTP + L-Aspartate + IMP <=> Phosphate + GDP + 2 H+ + Adenylosuccinate
Histidinol-phosphatase [alternative form] (EC 3.1.3.15)
  genes: Potri.009G120600
  H2O + H+ + L-histidinol-phosphate => Phosphate + L-Histidinol
Histidinol dehydrogenase (EC 1.1.1.23)
  genes: Potri.001G465300, Potri.011G163400
  H2O + NAD + L-Histidinal => NADH + 3 H+ + L-Histidine
  NAD + L-Histidinol <=> NADH + 3 H+ + L-Histidinal

PlantSEED subsystem: Histidine Biosynthesis.
Class: Amino acids; Energy
MetaCyc pathways covered: L-histidine biosynthesis